Regulon: maker-scaffold387-snap-gene-0.44 targets (part 1 of 2)
Species: Eragrostis tef
Database: PlantRegMap
Method: promoter scan with the factor's binding motif, no further support

Genes with the motif in their promoter (1238):
maker-scaffold1493-snap-gene-0.43, maker-scaffold7420-snap-gene-0.27, maker-scaffold4866-snap-gene-0.30, maker-scaffold2199-snap-gene-0.34, augustus_masked-scaffold5380-abinit-gene-0.3, maker-scaffold7953-snap-gene-1.5, maker-scaffold1275-snap-gene-1.40, maker-scaffold3419-augustus-gene-1.23, augustus_masked-scaffold495-abinit-gene-0.1, maker-scaffold15257-snap-gene-0.11, maker-scaffold14651-snap-gene-0.0, maker-scaffold4032-snap-gene-0.23, maker-scaffold510-snap-gene-0.21, maker-scaffold1257-snap-gene-0.53, maker-scaffold8574-snap-gene-0.20, maker-scaffold5473-augustus-gene-0.20, augustus_masked-scaffold3058-abinit-gene-0.4, maker-scaffold1904-snap-gene-0.49, augustus_masked-scaffold5855-abinit-gene-0.1, maker-scaffold6877-snap-gene-0.17, maker-scaffold3048-augustus-gene-0.31, maker-scaffold3578-snap-gene-2.36, maker-scaffold3119-snap-gene-0.33, augustus_masked-scaffold11719-abinit-gene-0.2, maker-scaffold2338-augustus-gene-0.20,
maker-scaffold1689-snap-gene-0.27, maker-scaffold9647-snap-gene-0.28, maker-scaffold6153-augustus-gene-0.39, maker-scaffold4012-snap-gene-1.42, maker-scaffold8332-augustus-gene-0.33, snap_masked-scaffold5473-abinit-gene-1.3, maker-scaffold4090-snap-gene-0.34, maker-scaffold879-snap-gene-0.26, maker-scaffold105-augustus-gene-5.57, maker-scaffold197-snap-gene-0.11, maker-scaffold7772-snap-gene-0.0, augustus_masked-scaffold5799-abinit-gene-0.3, maker-scaffold1523-snap-gene-0.32, augustus_masked-scaffold520-abinit-gene-1.14, maker-scaffold5458-snap-gene-2.42, maker-scaffold907-augustus-gene-1.36, maker-scaffold2932-snap-gene-0.39, maker-scaffold4153-augustus-gene-0.8, maker-scaffold2777-snap-gene-0.45, augustus_masked-scaffold5694-abinit-gene-0.3, augustus_masked-scaffold5975-abinit-gene-0.0, maker-scaffold696-augustus-gene-0.27, maker-scaffold812-snap-gene-2.37, maker-scaffold358-snap-gene-1.15, augustus_masked-scaffold1811-abinit-gene-0.1,
maker-scaffold3266-augustus-gene-1.27, maker-scaffold6761-augustus-gene-0.22, maker-scaffold4033-snap-gene-1.20, maker-scaffold2236-snap-gene-1.62, augustus_masked-scaffold5321-abinit-gene-0.8, maker-scaffold11442-snap-gene-0.4, maker-scaffold10091-augustus-gene-0.20, maker-scaffold4893-augustus-gene-0.30, maker-scaffold1281-augustus-gene-0.32, maker-scaffold326-augustus-gene-0.40, maker-scaffold16012-augustus-gene-0.40, maker-scaffold3548-augustus-gene-3.48, maker-scaffold6033-snap-gene-0.29, maker-scaffold616-augustus-gene-3.34, maker-scaffold2695-augustus-gene-0.29, maker-scaffold948-augustus-gene-0.14, maker-scaffold4856-augustus-gene-0.39, maker-C8361577-augustus-gene-0.2, maker-scaffold5029-snap-gene-0.26, augustus_masked-scaffold1101-abinit-gene-0.1, snap_masked-scaffold169-abinit-gene-0.15, snap_masked-scaffold7261-abinit-gene-0.9, maker-scaffold628-snap-gene-1.57, snap_masked-scaffold3604-abinit-gene-0.24, maker-scaffold12271-snap-gene-0.16,
maker-scaffold5780-snap-gene-1.71, augustus_masked-scaffold572-abinit-gene-1.11, maker-scaffold445-snap-gene-1.33, maker-scaffold1617-augustus-gene-1.5, maker-scaffold5114-augustus-gene-0.29, maker-scaffold1496-augustus-gene-0.14, maker-scaffold8421-augustus-gene-0.22, maker-scaffold409-snap-gene-1.52, maker-scaffold2876-augustus-gene-1.30, augustus_masked-scaffold10158-abinit-gene-0.1, maker-scaffold5780-snap-gene-1.70, maker-scaffold118-augustus-gene-1.56, maker-scaffold9774-augustus-gene-0.18, augustus_masked-scaffold171-abinit-gene-1.15, maker-scaffold7463-snap-gene-0.24, maker-scaffold2131-augustus-gene-0.16, snap_masked-scaffold8604-abinit-gene-0.8, maker-scaffold5655-augustus-gene-1.15, snap_masked-scaffold2533-abinit-gene-1.14, maker-scaffold2435-augustus-gene-0.28, maker-scaffold2154-augustus-gene-1.22, maker-scaffold51-snap-gene-1.64, snap_masked-scaffold2929-abinit-gene-0.22, maker-scaffold8935-snap-gene-0.18, maker-scaffold5020-snap-gene-2.42,
maker-scaffold806-augustus-gene-1.33, maker-scaffold187-augustus-gene-0.20, maker-scaffold8194-snap-gene-0.25, maker-scaffold4314-augustus-gene-4.13, maker-scaffold330-augustus-gene-0.37, maker-scaffold716-snap-gene-0.15, maker-scaffold2156-augustus-gene-0.30, maker-scaffold2755-augustus-gene-0.19, maker-scaffold457-snap-gene-0.34, maker-scaffold2857-augustus-gene-1.20, maker-scaffold1291-snap-gene-0.41, snap_masked-scaffold3867-abinit-gene-0.6, maker-C8320065-augustus-gene-0.2, maker-scaffold9013-augustus-gene-0.25, maker-scaffold1575-augustus-gene-0.19, maker-scaffold3977-augustus-gene-0.8, maker-scaffold1894-snap-gene-1.46, maker-scaffold7847-augustus-gene-0.27, maker-scaffold15486-augustus-gene-0.5, maker-scaffold2217-augustus-gene-0.31, maker-scaffold105-snap-gene-2.64, maker-scaffold1372-snap-gene-1.48, maker-scaffold8031-augustus-gene-0.13, maker-scaffold2714-augustus-gene-2.13, maker-scaffold2923-augustus-gene-2.23,
maker-scaffold1535-augustus-gene-1.50, maker-scaffold7943-augustus-gene-0.20, snap_masked-scaffold1171-abinit-gene-0.15, maker-scaffold1946-augustus-gene-1.52, maker-scaffold4076-snap-gene-0.42, maker-scaffold5388-snap-gene-0.46, maker-scaffold464-snap-gene-0.12, maker-scaffold762-augustus-gene-1.35, maker-scaffold3578-augustus-gene-1.25, maker-scaffold5522-augustus-gene-0.29, snap_masked-C8507287-abinit-gene-0.1, augustus_masked-scaffold2676-abinit-gene-0.11, maker-scaffold5557-snap-gene-0.33, maker-scaffold5428-augustus-gene-0.40, maker-scaffold467-augustus-gene-0.41, maker-scaffold87-snap-gene-0.36, maker-scaffold1822-augustus-gene-0.26, maker-scaffold6418-snap-gene-0.44, maker-scaffold2408-snap-gene-0.34, maker-C8355783-augustus-gene-0.2, maker-scaffold1197-snap-gene-1.48, maker-scaffold346-snap-gene-0.30, maker-scaffold3350-augustus-gene-0.30, maker-scaffold1391-augustus-gene-0.28, maker-scaffold3565-snap-gene-0.49,
maker-scaffold5311-snap-gene-0.37, maker-scaffold718-augustus-gene-0.44, maker-scaffold828-snap-gene-0.60, maker-scaffold2015-snap-gene-0.3, snap_masked-scaffold1999-abinit-gene-0.20, maker-scaffold6883-snap-gene-0.6, maker-scaffold1052-snap-gene-2.33, maker-scaffold7092-augustus-gene-0.10, maker-scaffold271-augustus-gene-0.33, augustus_masked-scaffold6918-abinit-gene-2.2, maker-scaffold2909-augustus-gene-0.25, maker-scaffold1136-augustus-gene-1.14, maker-scaffold1043-snap-gene-0.24, maker-scaffold3590-augustus-gene-1.31, maker-scaffold10973-augustus-gene-0.6, maker-scaffold4505-snap-gene-0.31, maker-scaffold5851-snap-gene-0.51, maker-scaffold8407-augustus-gene-0.14, snap_masked-scaffold5298-abinit-gene-0.14, maker-scaffold1905-augustus-gene-0.41, maker-scaffold5871-snap-gene-0.46, maker-scaffold4604-augustus-gene-1.27, maker-scaffold135-snap-gene-1.48, maker-scaffold572-snap-gene-0.20, snap_masked-scaffold5750-abinit-gene-0.1,
maker-scaffold2616-augustus-gene-0.19, maker-scaffold6006-augustus-gene-0.14, augustus_masked-scaffold2262-abinit-gene-1.1, maker-scaffold526-augustus-gene-2.25, augustus_masked-scaffold5486-abinit-gene-2.16, maker-scaffold1064-augustus-gene-0.34, augustus_masked-scaffold2850-abinit-gene-0.3, maker-scaffold1361-augustus-gene-0.35, maker-scaffold7351-augustus-gene-0.13, maker-scaffold5640-augustus-gene-0.32, maker-scaffold4207-snap-gene-0.25, maker-scaffold2418-augustus-gene-1.32, maker-scaffold1497-augustus-gene-0.30, augustus_masked-scaffold4428-abinit-gene-1.2, maker-scaffold1475-augustus-gene-0.15, maker-scaffold2486-augustus-gene-0.22, maker-scaffold610-augustus-gene-2.54, augustus_masked-scaffold33-abinit-gene-0.3, maker-scaffold3647-snap-gene-1.14, maker-scaffold6390-augustus-gene-0.6, maker-scaffold62-augustus-gene-0.32, maker-scaffold6042-snap-gene-1.60, maker-scaffold5654-augustus-gene-0.35, maker-scaffold119-augustus-gene-3.37, maker-scaffold15479-snap-gene-0.4,
augustus_masked-scaffold5694-abinit-gene-0.2, maker-scaffold68-augustus-gene-0.31, maker-scaffold118-snap-gene-1.64, maker-scaffold1694-augustus-gene-0.9, maker-scaffold4802-snap-gene-1.34, augustus_masked-scaffold1972-abinit-gene-0.2, maker-scaffold2700-augustus-gene-0.26, maker-scaffold7245-augustus-gene-1.17, maker-scaffold2112-snap-gene-1.37, maker-scaffold5345-augustus-gene-1.33, maker-scaffold12870-augustus-gene-0.8, maker-scaffold4998-snap-gene-0.31, maker-scaffold3167-augustus-gene-1.56, maker-scaffold446-snap-gene-0.38, maker-scaffold5067-augustus-gene-0.27, augustus_masked-scaffold1770-abinit-gene-1.5, augustus_masked-scaffold53-abinit-gene-0.7, maker-scaffold3441-augustus-gene-0.38, augustus_masked-scaffold7963-abinit-gene-0.2, maker-scaffold175-augustus-gene-0.23, maker-scaffold2400-augustus-gene-2.38, maker-scaffold1073-augustus-gene-0.29, maker-scaffold6117-snap-gene-0.26, snap_masked-scaffold433-abinit-gene-0.22, maker-scaffold7657-augustus-gene-0.22,
maker-scaffold1050-augustus-gene-0.40, maker-scaffold159-augustus-gene-1.40, maker-scaffold18517-snap-gene-0.4, maker-scaffold8490-augustus-gene-0.16, maker-scaffold2900-snap-gene-0.49, maker-scaffold9197-snap-gene-0.36, maker-scaffold16328-snap-gene-0.8, maker-scaffold1976-augustus-gene-0.21, snap_masked-scaffold8837-abinit-gene-0.15, snap_masked-scaffold458-abinit-gene-0.23, maker-scaffold7989-snap-gene-0.45, maker-scaffold2928-augustus-gene-0.23, maker-scaffold13570-augustus-gene-0.18, maker-scaffold5020-snap-gene-0.35, maker-scaffold3064-augustus-gene-0.22, augustus_masked-scaffold743-abinit-gene-0.12, maker-scaffold1523-snap-gene-3.56, augustus_masked-scaffold806-abinit-gene-1.8, maker-scaffold624-augustus-gene-1.33, maker-scaffold4278-augustus-gene-1.51, maker-scaffold585-augustus-gene-1.52, maker-scaffold5792-augustus-gene-1.21, augustus_masked-scaffold3771-abinit-gene-0.2, maker-scaffold1171-augustus-gene-0.21, maker-scaffold8466-augustus-gene-0.41,
maker-scaffold3703-augustus-gene-0.17, maker-scaffold3004-augustus-gene-1.24, snap_masked-scaffold502-abinit-gene-0.17, maker-scaffold2388-augustus-gene-0.4, maker-scaffold4452-augustus-gene-0.25, maker-scaffold676-augustus-gene-0.47, maker-scaffold3091-snap-gene-1.54, maker-scaffold1486-snap-gene-0.37, maker-scaffold3167-snap-gene-0.56, snap_masked-scaffold6227-abinit-gene-0.8, maker-scaffold3193-snap-gene-0.28, snap_masked-scaffold3818-abinit-gene-1.22, augustus_masked-scaffold546-abinit-gene-0.2, maker-scaffold6777-augustus-gene-0.45, maker-scaffold1700-snap-gene-0.34, maker-scaffold462-augustus-gene-3.40, maker-scaffold6281-snap-gene-0.45, maker-scaffold110-snap-gene-0.27, maker-scaffold11388-augustus-gene-0.21, maker-scaffold3250-snap-gene-0.42, maker-scaffold921-snap-gene-1.9, maker-scaffold1302-augustus-gene-3.23, maker-scaffold5428-snap-gene-0.48, maker-scaffold389-augustus-gene-2.39, maker-scaffold3010-snap-gene-1.32,
maker-scaffold496-augustus-gene-0.20, augustus_masked-scaffold7338-abinit-gene-0.6, maker-scaffold3788-augustus-gene-0.29, maker-scaffold828-augustus-gene-0.56, maker-scaffold6051-snap-gene-0.36, maker-scaffold520-augustus-gene-2.45, maker-scaffold11146-snap-gene-0.22, snap_masked-scaffold7731-abinit-gene-0.15, maker-scaffold3203-augustus-gene-3.13, maker-scaffold6292-snap-gene-0.28, maker-scaffold7838-augustus-gene-1.19, maker-scaffold1426-augustus-gene-0.17, maker-scaffold239-augustus-gene-0.20, maker-scaffold2692-augustus-gene-0.26, maker-scaffold1123-snap-gene-0.8, maker-scaffold5538-augustus-gene-0.30, maker-scaffold7823-snap-gene-0.45, maker-scaffold3901-snap-gene-0.37, snap_masked-scaffold6042-abinit-gene-0.25, snap_masked-scaffold21007-abinit-gene-0.0, maker-scaffold4296-augustus-gene-0.25, maker-scaffold285-snap-gene-0.19, maker-scaffold1400-augustus-gene-0.38, maker-scaffold8077-snap-gene-0.37, maker-scaffold2856-augustus-gene-0.25,
maker-scaffold21530-snap-gene-0.6, augustus_masked-scaffold6523-abinit-gene-0.13, maker-scaffold462-augustus-gene-1.38, augustus_masked-scaffold4406-abinit-gene-0.5, maker-scaffold3487-snap-gene-1.45, augustus_masked-scaffold12748-abinit-gene-0.3, augustus_masked-scaffold3057-abinit-gene-0.2, snap_masked-scaffold3247-abinit-gene-1.40, maker-scaffold7999-snap-gene-0.27, snap_masked-scaffold2070-abinit-gene-0.20, maker-scaffold375-snap-gene-0.40, maker-scaffold4874-augustus-gene-1.15, maker-scaffold1798-snap-gene-0.50, maker-scaffold9087-augustus-gene-1.16, maker-scaffold3741-augustus-gene-0.17, maker-scaffold8886-snap-gene-0.27, maker-scaffold11828-augustus-gene-0.28, maker-scaffold4992-augustus-gene-1.14, maker-scaffold1155-augustus-gene-0.21, maker-scaffold7114-snap-gene-0.32, maker-scaffold8798-snap-gene-0.19, augustus_masked-scaffold5749-abinit-gene-0.6, maker-scaffold6033-snap-gene-1.27, augustus_masked-scaffold7057-abinit-gene-0.4, maker-scaffold3599-augustus-gene-0.11,
maker-scaffold1597-snap-gene-1.42, maker-scaffold3949-snap-gene-0.32, maker-scaffold884-augustus-gene-0.45, maker-scaffold210-augustus-gene-0.29, augustus_masked-scaffold1794-abinit-gene-2.4, maker-scaffold592-augustus-gene-1.39, snap_masked-scaffold1109-abinit-gene-1.25, maker-scaffold9483-snap-gene-0.39, maker-scaffold7878-augustus-gene-0.47, maker-scaffold2662-snap-gene-0.36, snap_masked-scaffold5290-abinit-gene-0.22, snap_masked-scaffold8678-abinit-gene-0.4, maker-scaffold405-snap-gene-1.28, maker-scaffold5448-augustus-gene-0.19, maker-scaffold6398-snap-gene-1.15, maker-scaffold2633-augustus-gene-0.16, maker-scaffold2071-snap-gene-1.49, maker-scaffold1641-snap-gene-0.37, maker-scaffold615-augustus-gene-0.13, maker-scaffold3541-augustus-gene-0.43, augustus_masked-scaffold1219-abinit-gene-1.14, snap_masked-scaffold2462-abinit-gene-1.31, maker-scaffold4723-augustus-gene-1.32, maker-scaffold3275-augustus-gene-0.34, maker-scaffold6042-augustus-gene-1.52,
maker-scaffold2006-snap-gene-1.34, maker-scaffold1739-augustus-gene-0.29, maker-scaffold16115-augustus-gene-0.10, maker-scaffold2776-augustus-gene-0.29, maker-scaffold372-snap-gene-0.37, maker-scaffold8893-augustus-gene-0.15, maker-scaffold2209-augustus-gene-1.51, maker-scaffold380-snap-gene-0.33, maker-scaffold4493-snap-gene-1.18, maker-scaffold646-augustus-gene-0.19, augustus_masked-scaffold284-abinit-gene-0.1, augustus_masked-scaffold6196-abinit-gene-0.8, maker-scaffold3560-augustus-gene-2.34, snap_masked-scaffold1218-abinit-gene-0.11, maker-scaffold2627-augustus-gene-0.28, maker-scaffold206-snap-gene-1.25, maker-scaffold4116-snap-gene-0.35, augustus_masked-scaffold3161-abinit-gene-0.14, maker-scaffold1506-augustus-gene-0.19, maker-scaffold10044-snap-gene-0.35, snap_masked-scaffold1146-abinit-gene-1.21, maker-scaffold271-snap-gene-4.25, maker-scaffold8240-augustus-gene-0.20, maker-scaffold3763-snap-gene-1.46, maker-scaffold6412-snap-gene-0.25,
snap_masked-scaffold440-abinit-gene-0.18, maker-scaffold560-snap-gene-0.37, augustus_masked-scaffold8704-abinit-gene-0.0, maker-scaffold2910-augustus-gene-0.30, snap_masked-scaffold1732-abinit-gene-1.14, maker-scaffold7161-snap-gene-0.29, snap_masked-scaffold2053-abinit-gene-0.23, maker-scaffold4349-snap-gene-2.49, maker-scaffold5-snap-gene-0.19, maker-scaffold6342-augustus-gene-0.30, maker-scaffold7020-augustus-gene-0.23, maker-scaffold803-snap-gene-1.63, maker-scaffold554-augustus-gene-1.25, augustus_masked-scaffold5486-abinit-gene-2.17, snap_masked-scaffold3371-abinit-gene-0.4, augustus_masked-scaffold2360-abinit-gene-1.15, maker-scaffold1362-augustus-gene-1.32, maker-scaffold292-snap-gene-0.48, maker-scaffold10010-augustus-gene-0.12, maker-scaffold2717-augustus-gene-1.21, maker-scaffold9268-snap-gene-0.46, maker-scaffold12-snap-gene-0.59, maker-scaffold4647-snap-gene-1.43, maker-scaffold6817-snap-gene-0.19, snap_masked-scaffold181-abinit-gene-1.23,
maker-scaffold5960-augustus-gene-0.29, maker-scaffold90-augustus-gene-0.41, maker-scaffold1062-snap-gene-3.50, snap_masked-scaffold4525-abinit-gene-1.8, maker-scaffold14142-snap-gene-0.33, maker-scaffold2071-augustus-gene-1.43, maker-scaffold2024-snap-gene-0.20, maker-scaffold2320-snap-gene-0.53, maker-scaffold879-augustus-gene-1.37, maker-scaffold389-augustus-gene-2.35, maker-scaffold3004-augustus-gene-0.45, maker-scaffold423-snap-gene-0.46, maker-scaffold1580-augustus-gene-0.26, maker-scaffold1614-snap-gene-2.23, maker-scaffold2472-snap-gene-0.30, maker-scaffold131-snap-gene-0.28, maker-scaffold6968-augustus-gene-0.26, maker-scaffold8257-snap-gene-0.17, augustus_masked-scaffold2780-abinit-gene-0.5, snap_masked-scaffold5731-abinit-gene-0.23, maker-scaffold7401-snap-gene-0.42, snap_masked-scaffold3420-abinit-gene-0.14, maker-scaffold4595-augustus-gene-0.30, snap_masked-scaffold3761-abinit-gene-0.32, maker-scaffold652-snap-gene-0.23,
snap_masked-scaffold5087-abinit-gene-1.13, maker-scaffold3842-snap-gene-0.40, maker-scaffold696-augustus-gene-0.28, maker-scaffold1617-snap-gene-1.7, maker-scaffold9070-snap-gene-0.11, maker-scaffold7262-snap-gene-0.17, maker-scaffold1023-snap-gene-0.44, maker-scaffold4222-augustus-gene-1.15, maker-scaffold1641-augustus-gene-1.36, maker-scaffold5246-augustus-gene-0.32, maker-scaffold12872-augustus-gene-0.20, maker-scaffold4519-augustus-gene-1.38, maker-scaffold4452-snap-gene-1.51, maker-scaffold10362-snap-gene-0.15, snap_masked-scaffold1744-abinit-gene-0.20, maker-scaffold496-snap-gene-0.27, augustus_masked-scaffold5744-abinit-gene-0.5, maker-scaffold3056-snap-gene-0.28, maker-scaffold51-snap-gene-1.62, maker-scaffold1770-snap-gene-0.29, maker-scaffold3427-snap-gene-1.25, snap_masked-scaffold14755-abinit-gene-0.10, maker-scaffold4423-snap-gene-0.30, maker-scaffold3042-augustus-gene-0.42, maker-scaffold269-augustus-gene-1.33,
maker-scaffold726-snap-gene-0.37, augustus_masked-scaffold3275-abinit-gene-1.0, maker-scaffold438-snap-gene-1.18, augustus_masked-scaffold6078-abinit-gene-1.8, maker-scaffold8307-augustus-gene-1.15, maker-scaffold6903-augustus-gene-0.9, snap_masked-scaffold5018-abinit-gene-0.20, augustus_masked-scaffold2301-abinit-gene-0.18, maker-scaffold5505-augustus-gene-1.29, maker-scaffold6089-snap-gene-0.28, maker-scaffold2950-augustus-gene-1.53, snap_masked-scaffold8123-abinit-gene-0.24, maker-scaffold515-snap-gene-0.39, maker-scaffold5524-snap-gene-1.64, maker-scaffold4064-snap-gene-0.37, maker-scaffold11892-augustus-gene-0.11, maker-scaffold2730-snap-gene-0.38, maker-scaffold5321-augustus-gene-0.30, snap_masked-scaffold3991-abinit-gene-0.4, maker-scaffold3022-snap-gene-0.21, maker-scaffold5322-augustus-gene-1.36, maker-scaffold2528-augustus-gene-1.36, maker-scaffold848-augustus-gene-1.46, maker-scaffold4685-snap-gene-1.23, snap_masked-scaffold5187-abinit-gene-0.1,
maker-scaffold4500-snap-gene-0.48, maker-scaffold3668-augustus-gene-0.25, maker-scaffold3958-augustus-gene-2.27, maker-scaffold7260-snap-gene-0.21, maker-scaffold1147-augustus-gene-1.12, snap_masked-scaffold2850-abinit-gene-0.18, maker-scaffold82-augustus-gene-0.26, maker-scaffold51-snap-gene-0.57, maker-scaffold819-snap-gene-0.20, maker-scaffold7388-augustus-gene-1.32, maker-scaffold2261-snap-gene-1.54, maker-scaffold2234-augustus-gene-0.15, snap_masked-scaffold2088-abinit-gene-0.17, maker-scaffold13382-augustus-gene-0.9, maker-scaffold2117-snap-gene-0.27, maker-scaffold9268-augustus-gene-0.35, augustus_masked-scaffold3578-abinit-gene-2.8, maker-scaffold1057-snap-gene-1.49, maker-scaffold3842-augustus-gene-1.22, maker-scaffold2136-snap-gene-0.36, maker-scaffold2729-augustus-gene-0.41, maker-scaffold1142-augustus-gene-0.32, maker-scaffold5369-snap-gene-0.42, snap_masked-scaffold99-abinit-gene-0.25, maker-scaffold6155-augustus-gene-0.22,
maker-scaffold592-snap-gene-0.29, maker-scaffold3878-snap-gene-0.29, maker-scaffold8403-augustus-gene-0.36, maker-scaffold1631-augustus-gene-0.13, maker-scaffold725-augustus-gene-0.36, maker-scaffold6922-augustus-gene-0.29, maker-scaffold8279-augustus-gene-0.32, maker-scaffold2486-augustus-gene-1.8, augustus_masked-scaffold2400-abinit-gene-1.1, maker-scaffold2242-snap-gene-0.34, snap_masked-scaffold5522-abinit-gene-0.24, maker-scaffold2636-snap-gene-0.31, maker-scaffold1023-snap-gene-0.45, maker-scaffold5315-augustus-gene-0.29, augustus_masked-scaffold1425-abinit-gene-0.9, maker-scaffold1290-snap-gene-1.37, maker-scaffold4733-snap-gene-0.36, maker-scaffold1882-augustus-gene-2.28, augustus_masked-scaffold1798-abinit-gene-0.11, maker-scaffold4537-snap-gene-0.30, maker-scaffold5436-snap-gene-1.38, maker-scaffold12440-augustus-gene-0.10, maker-scaffold2475-augustus-gene-0.32, maker-scaffold2938-snap-gene-2.18, maker-scaffold6081-snap-gene-1.31,
maker-scaffold1355-snap-gene-0.44, maker-scaffold6342-snap-gene-0.42, maker-scaffold5410-snap-gene-0.24, maker-scaffold14702-augustus-gene-0.8, maker-scaffold2165-snap-gene-0.36, augustus_masked-scaffold6311-abinit-gene-0.5, maker-scaffold2678-snap-gene-0.40, maker-scaffold7170-snap-gene-0.31, maker-scaffold6551-augustus-gene-0.27, snap_masked-scaffold4327-abinit-gene-0.24, maker-scaffold3173-augustus-gene-0.31, maker-scaffold3355-snap-gene-0.27, maker-scaffold8328-snap-gene-0.32, maker-scaffold2204-augustus-gene-1.23, snap_masked-scaffold1751-abinit-gene-1.14, maker-scaffold7388-augustus-gene-1.36, maker-scaffold3495-snap-gene-0.45, augustus_masked-scaffold3652-abinit-gene-0.6, maker-scaffold51-snap-gene-0.62, maker-scaffold2301-augustus-gene-1.57, maker-scaffold1044-augustus-gene-1.43, maker-scaffold7419-augustus-gene-1.11, maker-scaffold433-snap-gene-0.37, maker-scaffold954-augustus-gene-0.41, augustus_masked-scaffold3911-abinit-gene-0.2,
maker-scaffold231-snap-gene-0.38, maker-scaffold4878-snap-gene-0.16, maker-scaffold2913-augustus-gene-4.35, maker-scaffold3748-augustus-gene-0.6, maker-scaffold3159-snap-gene-2.26, maker-scaffold10161-augustus-gene-0.32, maker-scaffold977-augustus-gene-0.31, maker-scaffold77-snap-gene-1.37, maker-scaffold13962-augustus-gene-0.10, maker-scaffold3394-snap-gene-0.26, augustus_masked-scaffold3524-abinit-gene-1.1, snap_masked-scaffold7456-abinit-gene-0.8, snap_masked-scaffold2592-abinit-gene-0.15, maker-scaffold2782-snap-gene-1.39, maker-scaffold629-augustus-gene-1.31, maker-scaffold1903-snap-gene-0.23, maker-scaffold3468-augustus-gene-0.37, maker-scaffold1976-snap-gene-3.27, maker-scaffold3423-snap-gene-0.46, maker-scaffold2264-augustus-gene-0.37, maker-scaffold9388-augustus-gene-0.20, maker-scaffold6492-augustus-gene-0.49, maker-scaffold2616-augustus-gene-2.31, maker-scaffold3140-snap-gene-1.60, maker-scaffold3231-augustus-gene-0.36,
maker-scaffold5807-augustus-gene-0.30, maker-scaffold528-snap-gene-0.20, maker-scaffold4833-augustus-gene-0.18, maker-scaffold3423-snap-gene-0.50, augustus_masked-C8386811-abinit-gene-0.0, maker-scaffold3291-augustus-gene-0.25, maker-scaffold2890-snap-gene-0.32, maker-scaffold762-augustus-gene-2.41, augustus_masked-scaffold8-abinit-gene-0.16, maker-scaffold288-snap-gene-0.39, augustus_masked-scaffold914-abinit-gene-1.6, augustus_masked-scaffold1585-abinit-gene-1.10, maker-scaffold4646-snap-gene-0.42, maker-scaffold3280-augustus-gene-2.21, maker-scaffold1814-augustus-gene-0.49, maker-scaffold4646-augustus-gene-0.28, maker-scaffold3859-augustus-gene-0.19, augustus_masked-scaffold1811-abinit-gene-0.4, maker-scaffold2832-snap-gene-0.45, augustus_masked-scaffold6292-abinit-gene-0.0, maker-scaffold5417-augustus-gene-0.32, maker-scaffold1034-snap-gene-1.28, maker-scaffold20156-augustus-gene-0.6, maker-scaffold1210-augustus-gene-0.23, snap_masked-C8509727-abinit-gene-0.1,
maker-scaffold5286-augustus-gene-0.48, maker-scaffold1421-augustus-gene-0.26, maker-scaffold3276-augustus-gene-0.22, snap_masked-scaffold7707-abinit-gene-1.28, maker-scaffold682-snap-gene-1.35, maker-scaffold3829-snap-gene-0.58, maker-scaffold326-augustus-gene-1.41, maker-scaffold4974-snap-gene-0.35, maker-scaffold4075-snap-gene-0.11, maker-scaffold8403-augustus-gene-0.33, snap_masked-scaffold3420-abinit-gene-0.13, maker-scaffold9268-augustus-gene-0.34, maker-scaffold166-snap-gene-1.35, maker-scaffold10805-augustus-gene-0.15, maker-scaffold3835-snap-gene-0.36, snap_masked-scaffold52-abinit-gene-0.8, maker-scaffold12053-augustus-gene-0.21, maker-scaffold5094-snap-gene-0.35, maker-scaffold6052-snap-gene-0.44, augustus_masked-scaffold4324-abinit-gene-0.3, maker-scaffold616-augustus-gene-3.35, maker-scaffold4637-augustus-gene-0.33, maker-scaffold5018-augustus-gene-1.37, maker-scaffold380-snap-gene-0.37, maker-scaffold10560-augustus-gene-0.31
